MapMan bin: Protein modification > phosphorylation > TKL protein kinase superfamily > protein kinase (LRR-III)
Species: Eucalyptus grandis
Database: MapMan bin assignment (PLAZA 5.0)
Identifier: 18.4.1.3
Parent bin: Protein modification > phosphorylation > TKL protein kinase superfamily

Genes assigned to this bin (37):
Eucgr.G01353, Eucgr.L02485, LOC104414610, LOC104415695, LOC104416279, LOC104420359, LOC104420970, LOC104421410, LOC104422119, LOC104422120, LOC104422166, LOC104422330, LOC104424123, LOC104424317, LOC104424464, LOC104425674, LOC104426213, LOC104426215, LOC104426354, LOC104432773, LOC104434236, LOC104436304, LOC104436397, LOC104436634, LOC104437300,
LOC104438484, LOC104440682, LOC104441685, LOC104443964, LOC104445511, LOC104447817, LOC104447867, LOC104449727, LOC104449936, LOC104453754, LOC104456355, LOC104456556
